Phospholipid metabolism in Alistipes dispar

Class: Lipid metabolism. Proteins placed by automatic annotation (unreviewed entries).

Member: acyl phosphate:glycerol-3-phosphate acyltransferase (EC 2.3.1.275). Genes: plsY (A5CPEGH6_19390, A0A4Y1X1X6)
  an acyl phosphate + sn-glycerol 3-phosphate = a 1-acyl-sn-glycero-3-phosphate + phosphate [RHEA:34075]
Member: phosphate acyltransferase (EC 2.3.1.274). Genes: plsX (A5CPEGH6_07760, A0A4Y1X1E3)
  a fatty acyl-[ACP] + phosphate = an acyl phosphate + holo-[ACP] [RHEA:42292]
